Organism: Neophocaena asiaeorientalis asiaeorientalis. Proteins placed by automatic annotation (unreviewed entries).

Sub-pathway: L-kynurenine from L-tryptophan
Step 1 of 2: tryptophan 2,3-dioxygenase (EC 1.13.11.11). Genes: TDO2 (A0A341BJJ6)
  L-tryptophan + O2 = N-formyl-L-kynurenine [RHEA:24536]
Step 2 of 2: arylformamidase (EC 3.5.1.9). Genes: AFMID (A0A341CPY7)
  N-formyl-L-kynurenine + H2O = L-kynurenine + formate + H(+) [RHEA:13009]

Pathway: L-tryptophan degradation via kynurenine pathway (amino-acid degradation) in Neophocaena asiaeorientalis asiaeorientalis.
